Organism: Kineobactrum sediminis. Proteins placed by automatic annotation (unreviewed entries).

Sub-pathway: L-homoserine from L-aspartate
Step 1 of 3: aspartate kinase (EC 2.7.2.4). Genes: CWI75_15870 (A0A2N5XYT3), CWI75_01235 (A0A2N5Y6I6)
  L-aspartate + ATP = 4-phospho-L-aspartate + ADP [RHEA:23776]
Step 2 of 3: aspartate-semialdehyde dehydrogenase (EC 1.2.1.11). Genes: asd (CWI75_09130, A0A2N5Y2Z7)
  L-aspartate 4-semialdehyde + phosphate + NADP(+) = 4-phospho-L-aspartate + NADPH + H(+) [RHEA:24284]
Step 3 of 3: homoserine dehydrogenase (EC 1.1.1.3). Genes: CWI75_16410 (A0A2N5XYK1)
  L-homoserine + NAD(+) = L-aspartate 4-semialdehyde + NADH + H(+) [RHEA:15757]

Sub-pathway: O-succinyl-L-homoserine from L-homoserine
Step 1 of 1: homoserine O-succinyltransferase (EC 2.3.1.46). Genes: metXS (CWI75_03935, A0A2N5Y570)
  L-homoserine + succinyl-CoA = O-succinyl-L-homoserine + CoA [RHEA:22008]

Sub-pathway: L-homocysteine from O-succinyl-L-homoserine
Step 1 of 1. Genes: metZ (CWI75_09185, A0A2N5Y2Y5)
  O-succinyl-L-homoserine + hydrogen sulfide = L-homocysteine + succinate [RHEA:27826]

Sub-pathway: L-methionine from L-homocysteine (MetH route)
Step 1 of 1: methionine synthase (EC 2.1.1.13). Genes: CWI75_09965 (A0A2N5Y143)
  (6S)-5-methyl-5,6,7,8-tetrahydrofolate + L-homocysteine = (6S)-5,6,7,8-tetrahydrofolate + L-methionine [RHEA:11172]

Pathway: L-methionine biosynthesis via de novo pathway (amino-acid biosynthesis) in Kineobactrum sediminis.
